# RNA processing > organelle machinery > RNA modification > C-to-U RNA editing > PPR-type RNA editing factor activities > RNA editing factor (MEF37)

Organism: Eucalyptus grandis
Source: MapMan bin assignment (PLAZA 5.0)

Genes assigned to this bin (4):
- LOC104446588 (pentatricopeptide repeat-containing protein At5g06540)
- LOC104441886 (pentatricopeptide repeat-containing protein At2g42920, chloroplastic)
- Eucgr.C00595
- LOC104452646 (putative pentatricopeptide repeat-containing protein At5g40405)

Identifier: 16.11.3.3.4.21
Parent bin: RNA processing > organelle machinery > RNA modification > C-to-U RNA editing > PPR-type RNA editing factor activities
